RNA polymerase - Nasonia vitripennis (jewel wasp)
KEGG pathway nvi03020
Organism: Nasonia vitripennis (jewel wasp) (Eukaryotes > Animals > Insects > Hymenoptera)
Projected from a reference pathway through KEGG orthologs, so not all of it need apply to this organism.
Class: Genetic Information Processing > Transcription

## Genes
* 100121688: DNA-directed RNA polymerase II subunit RPB2 [K03010; EC 2.7.7.6]
* RpII140 (100124069): DNA-directed RNA polymerase II subunit RPB2 [K03010; EC 2.7.7.6]
* RpII215 (100116776): DNA-directed RNA polymerase II subunit RPB1 [K03006; EC 2.7.7.6]
* RpII33 (100119282): DNA-directed RNA polymerase II subunit RPB3 [K03011]
* Rpb11 (100114414): DNA-directed RNA polymerase II subunit RPB11 [K03008]
* Polr2D (100115771): DNA-directed RNA polymerase II subunit Rpb4 isoform X1 [K03012]
* Rpb7 (100119037): RNA polymerase II subunit 7 [K03015]
* RpII15 (100122321): DNA-directed RNA polymerase II subunit RPB9 [K03017]
* Polr2M (100123568): DNA-directed RNA polymerase II subunit GRINL1A isoform X1 [K21987]
* RpIII128 (100123474): DNA-directed RNA polymerase III subunit RPC2 [K03021; EC 2.7.7.6]
* Polr3A (100118656): DNA-directed RNA polymerase III subunit RPC1 [K03018; EC 2.7.7.6]
* l(2)37Cg (100115834): probable DNA-directed RNA polymerases I and III subunit RPAC2 [K03020]
* Polr1C (100680389): DNA-directed RNA polymerases I and III subunit RPAC1 [K03027]
* Polr3C (100119388): DNA-directed RNA polymerase III subunit RPC3 [K03023]
* RpIIIC53 (100678169): DNA-directed RNA polymerase III subunit RPC4 [K03026]
* Polr3E (100115768): DNA-directed RNA polymerase III subunit RPC5 [K14721]
* Polr3F (100120702): probable DNA-directed RNA polymerase III subunit RPC6 [K03025]
* Polr3G (100123857): DNA-directed RNA polymerase III subunit RPC7-like [K03024]
* Polr3H (100121620): DNA-directed RNA polymerase III subunit RPC8 [K03022]
* Polr3I (100120390): CGRP receptor component [K25304]
* Polr3K (100116133): DNA-directed RNA polymerase III subunit RPC10 [K03019]
* RpI135 (100121840): DNA-directed RNA polymerase I subunit RPA2 [K03002; EC 2.7.7.6]
* RpI1 (100118719): DNA-directed RNA polymerase I subunit RPA1 [K02999; EC 2.7.7.6]
* RpI12 (100120042): DNA-directed RNA polymerase I subunit RPA12 [K03000]
* Polr1F (100678543): DNA-directed RNA polymerase I subunit RPA43 [K03004]
* 100117398: uncharacterized protein LOC100117398 [K03005]
* Rpb5 (100115905): DNA-directed RNA polymerases I, II, and III subunit RPABC1 [K03013]
* RpII18 (100121350): DNA-directed RNA polymerases I, II, and III subunit RPABC2 [K03014]
* Rpb8 (100115406): DNA-directed RNA polymerases I, II, and III subunit RPABC3 [K03016]
* Rpb12 (100118293): DNA-directed RNA polymerases I, II, and III subunit RPABC4 isoform X5 [K03009]
* Rpb10 (100118960): RNA polymerase II subunit 10 [K03007]
